One subsystem of EMBL GEMs Enterococcus rivorum LMG 25899, a genome-scale metabolic model of Enterococcus rivorum LMG 25899: 9 reactions and 16 genes.
The model file names no subsystems; reactions are grouped by the subsystem or pathway that their identifiers have in BiGG, VMH, KEGG or MetaCyc, so a group may be only a fragment of its pathway.

reaction | equation | compartment | EC | gene rule | PMID
Acetate kinase | Acetate + ATP <-> Acetyl phosphate + ADP | cytosol | 2.7.2.15 | WP_069697872.1 | -
Phosphotransacetylase | Acetyl-CoA + Phosphate <-> Acetyl phosphate + CoA | cytosol | 2.3.1.8 | WP_069699227.1 or WP_084386977.1 | -
D-lactate dehydrogenase | D-Lactate + NAD+ <-> H+ + NADH + Pyruvate | cytosol | 1.1.1.28 | - | -
Pyruvate formate lyase | CoA + Pyruvate -> Acetyl-CoA + Formate | cytosol | 2.3.1.54 | WP_069699093.1 or (WP_069697378.1 and WP_084386990.1) or (WP_069699093.1 and WP_069699099.1) or (WP_069700133.1 and WP_069700134.1) | -
Acetaldehyde dehydrogenase (acetylating) | Acetaldehyde + CoA + NAD+ <-> Acetyl-CoA + H+ + NADH | cytosol | 1.2.1.10 | WP_069697141.1 or WP_069697148.1 or WP_069700143.1 | -
Acetaldehyde dehydrogenase | Acetyl-CoA + 2 H+ + 2 NADH -> CoA + Ethanol + 2 NAD+ | cytosol | - | WP_069697141.1 | -
Alcohol dehydrogenase (ethanol) | Ethanol + NAD+ <-> Acetaldehyde + H+ + NADH | cytosol | 1.1.1.71 | WP_069697141.1 or WP_069699468.1 or WP_069700219.1 | -
Alcohol dehydrogenase  reverse rxn  acetaldehyde   ethanol | Acetaldehyde + H+ + NADH -> Ethanol + NAD+ | cytosol | 1.1.1.71 | WP_069697141.1 | -
Oxaloacetate decarboxylase | H+ + Oxaloacetate -> CO2 + Pyruvate | cytosol | 4.1.1.3 | WP_069697569.1 or (WP_069697563.1 and WP_069697569.1) | -

Genes: WP_069697141.1, WP_069697148.1, WP_069700143.1, WP_069697872.1, WP_069699468.1, WP_069700219.1, WP_069697569.1, WP_069697563.1, WP_069699093.1, WP_069697378.1, WP_084386990.1, WP_069699099.1, WP_069700133.1, WP_069700134.1, WP_069699227.1, WP_084386977.1

Subsystem: Pyruvate metabolism